IMP biosynthesis via de novo pathway in Buchnera aphidicola (Nipponaphis monzeni)

Class: Purine metabolism. Proteins placed by automatic annotation (unreviewed entries).

Sub-pathway: 5-amino-1-(5-phospho-D-ribosyl)imidazole-4-carboxamide from 5-amino-1-(5-phospho-D-ribosyl)imidazole-4-carboxylate
Step 2 of 2: adenylosuccinate lyase (EC 4.3.2.2). Genes: purB (BUCNMO_204, A0A455TA69)
  N(6)-(1,2-dicarboxyethyl)-AMP = fumarate + AMP [RHEA:16853]
  (2S)-2-[5-amino-1-(5-phospho-beta-D-ribosyl)imidazole-4-carboxamido]succinate = 5-amino-1-(5-phospho-beta-D-ribosyl)imidazole-4-carboxamide + fumarate [RHEA:23920]

Sub-pathway: IMP from 5-formamido-1-(5-phospho-D-ribosyl)imidazole-4-carboxamide
Step 1 of 1: IMP cyclohydrolase (EC 3.5.4.10); phosphoribosylaminoimidazolecarboxamide formyltransferase (EC 2.1.2.3). Genes: purH (BUCNMO_025, A0A455T9P1)
  IMP + H2O = 5-formamido-1-(5-phospho-D-ribosyl)imidazole-4-carboxamide [RHEA:18445]
  (6R)-10-formyltetrahydrofolate + 5-amino-1-(5-phospho-beta-D-ribosyl)imidazole-4-carboxamide = 5-formamido-1-(5-phospho-D-ribosyl)imidazole-4-carboxamide + (6S)-5,6,7,8-tetrahydrofolate [RHEA:22192]
